# Terpenoid backbone biosynthesis - Sporosarcina psychrophila
KEGG pathway spsy00900
Organism: Sporosarcina psychrophila (Prokaryotes > Bacteria > Bacilli > Sporosarcina)
Derived from the reference map by orthology, which does not show that the pathway is active here.
Class: Metabolism > Metabolism of terpenoids and polyketides

Terpenoids, also known as isoprenoids, are a large class of natural products consisting of isoprene (C5) units. There are two biosynthetic pathways, the mevalonate pathway and the non-mevalonate pathway or the MEP/DOXP pathway, for the terpenoid building blocks: isopentenyl diphosphate (IPP) and dimethylallyl diphosphate (DMAPP). The action of prenyltransferases then generates higher-order building blocks: geranyl diphosphate (GPP), farsenyl diphosphate (FPP), and geranylgeranyl diphosphate (GGPP), which are the precursors of monoterpenoids (C10), sesquiterpenoids (C15), and diterpenoids (C20), respectively. Condensation of these building blocks gives rise to the precursors of sterols (C30) and carotenoids (C40). The MEP/DOXP pathway is absent in higher animals and fungi, but in green plants the MEP/DOXP and mevalonate pathways co-exist in separate cellular compartments. The MEP/DOXP pathway, operating in the plastids, is responsible for the formation of essential oil monoterpenes and linalyl acetate, some sesquiterpenes, diterpenes, and carotenoids and phytol. The mevalonate pathway, operating in the cytosol, gives rise to triterpenes, sterols, and most sesquiterpenes.

## C5 isoprenoid biosynthesis, non-mevalonate pathway (module M00096, complete in this genome)
(1) D-Glyceraldehyde 3-phosphate + Pyruvate <=> 1-Deoxy-D-xylulose 5-phosphate. Pyruvate + D-Glyceraldehyde 3-phosphate <=> 1-Deoxy-D-xylulose 5-phosphate + CO2 (R05636, EC 2.2.1.7). Catalysed by 1-deoxy-D-xylulose-5-phosphate synthase: AZE41_12465.
(2) 1-Deoxy-D-xylulose 5-phosphate => 2-C-Methyl-D-erythritol 4-phosphate. 2-C-Methyl-D-erythritol 4-phosphate + NADP+ <=> 1-Deoxy-D-xylulose 5-phosphate + NADPH + H+ (R05688, EC 1.1.1.267). Catalysed by 1-deoxy-D-xylulose-5-phosphate reductoisomerase: AZE41_15365.
(3) 2-C-Methyl-D-erythritol 4-phosphate => 4-(Cytidine 5'-diphospho)-2-C-methyl-D-erythritol. 2-C-Methyl-D-erythritol 4-phosphate + CTP <=> 4-(Cytidine 5'-diphospho)-2-C-methyl-D-erythritol + Diphosphate (R05633, EC 2.7.7.60). Catalysed by 2-C-methyl-D-erythritol 4-phosphate cytidylyltransferase: AZE41_01315.
(4) 4-(Cytidine 5'-diphospho)-2-C-methyl-D-erythritol => 2-Phospho-4-(cytidine 5'-diphospho)-2-C-methyl-D-erythritol. 4-(Cytidine 5'-diphospho)-2-C-methyl-D-erythritol + ATP <=> 2-Phospho-4-(cytidine 5'-diphospho)-2-C-methyl-D-erythritol + ADP (R05634, EC 2.7.1.148). Catalysed by 4-diphosphocytidyl-2-C-methyl-D-erythritol kinase: ipk (AZE41_21760).
(5) 2-Phospho-4-(cytidine 5'-diphospho)-2-C-methyl-D-erythritol => 2-C-Methyl-D-erythritol 2,4-cyclodiphosphate. 2-Phospho-4-(cytidine 5'-diphospho)-2-C-methyl-D-erythritol <=> 2-C-Methyl-D-erythritol 2,4-cyclodiphosphate + CMP (R05637, EC 4.6.1.12). Catalysed by 2-C-methyl-D-erythritol 2,4-cyclodiphosphate synthase: AZE41_01320.
(6) 2-C-Methyl-D-erythritol 2,4-cyclodiphosphate => 1-Hydroxy-2-methyl-2-butenyl 4-diphosphate. 2-C-Methyl-D-erythritol 2,4-cyclodiphosphate + 2 Reduced ferredoxin <=> 1-Hydroxy-2-methyl-2-butenyl 4-diphosphate + H2O + 2 Oxidized ferredoxin (R08689, EC 1.17.7.1). Catalysed by (E)-4-hydroxy-3-methylbut-2-enyl-diphosphate synthase: AZE41_13150. Alternatively: 1-Hydroxy-2-methyl-2-butenyl 4-diphosphate + H2O + Oxidized flavodoxin <=> 2-C-Methyl-D-erythritol 2,4-cyclodiphosphate + Reduced flavodoxin (R10859, EC 1.17.7.3). Catalysed by (E)-4-hydroxy-3-methylbut-2-enyl-diphosphate synthase: AZE41_13150.
(7) 1-Hydroxy-2-methyl-2-butenyl 4-diphosphate => Isopentenyl diphosphate. 1-Hydroxy-2-methyl-2-butenyl 4-diphosphate + 2 Reduced ferredoxin + 2 H+ <=> Isopentenyl diphosphate + 2 Oxidized ferredoxin + H2O (R05884, EC 1.17.7.4). Catalysed by 4-hydroxy-3-methylbut-2-en-1-yl diphosphate reductase: AZE41_13195.
(8) Isopentenyl diphosphate <=> Dimethylallyl diphosphate (R01123, EC 5.3.3.2). Catalysed by isopentenyl-diphosphate Delta-isomerase: AZE41_11245.

## C10-C20 isoprenoid biosynthesis, bacteria (module M00364, complete in this genome)
(1) Dimethylallyl diphosphate + Isopentenyl diphosphate => Geranyl diphosphate. Dimethylallyl diphosphate + Isopentenyl diphosphate <=> Diphosphate + Geranyl diphosphate (R01658, EC 2.5.1.1). Catalysed by geranylgeranyl diphosphate synthase, type II: AZE41_12470.
(2) Geranyl diphosphate + Isopentenyl diphosphate => trans,trans-Farnesyl diphosphate. Geranyl diphosphate + Isopentenyl diphosphate <=> Diphosphate + trans,trans-Farnesyl diphosphate (R02003, EC 2.5.1.10). Catalysed by geranylgeranyl diphosphate synthase, type II: AZE41_12470.
(3) trans,trans-Farnesyl diphosphate + Isopentenyl diphosphate => Geranylgeranyl diphosphate. trans,trans-Farnesyl diphosphate + Isopentenyl diphosphate <=> Diphosphate + Geranylgeranyl diphosphate (R02061, EC 2.5.1.29). Catalysed by geranylgeranyl diphosphate synthase, type II: AZE41_12470.

## Further reactions
* Acetyl-CoA <=> Acetoacetyl-CoA. 2 Acetyl-CoA <=> CoA + Acetoacetyl-CoA (R00238, EC 2.3.1.9). Catalysed by acetyl-CoA C-acetyltransferase: AZE41_15075, AZE41_19625.
* 1-Hydroxy-2-methyl-2-butenyl 4-diphosphate => Dimethylallyl diphosphate. Dimethylallyl diphosphate + 2 Oxidized ferredoxin + H2O <=> 1-Hydroxy-2-methyl-2-butenyl 4-diphosphate + 2 Reduced ferredoxin + 2 H+ (R08210, EC 1.17.7.4). Catalysed by 4-hydroxy-3-methylbut-2-en-1-yl diphosphate reductase: AZE41_13195.
* trans,trans-Farnesyl diphosphate => di-trans,poly-cis-Undecaprenyl diphosphate. trans,trans-Farnesyl diphosphate + 8 Isopentenyl diphosphate <=> di-trans,poly-cis-Undecaprenyl diphosphate + 8 Diphosphate (R06447, EC 2.5.1.31). Catalysed by undecaprenyl diphosphate synthase: AZE41_15375.
* trans,trans-Farnesyl diphosphate => all-trans-Heptaprenyl diphosphate. trans,trans-Farnesyl diphosphate + 4 Isopentenyl diphosphate <=> all-trans-Heptaprenyl diphosphate + 4 Diphosphate (R09247, EC 2.5.1.30). Catalysed by heptaprenyl diphosphate synthase component 1: AZE41_13525; heptaprenyl diphosphate synthase component 2: AZE41_13515.

## Modules complete in this genome
* C10-C20 isoprenoid biosynthesis, bacteria (M00364)
* C5 isoprenoid biosynthesis, non-mevalonate pathway (M00096)
